Pathway: Riboflavin metabolism - Virgibacillus salarius
KEGG pathway vss00740
Organism: Virgibacillus salarius (Prokaryotes > Bacteria > Bacilli > Virgibacillus)
Genes are placed on KEGG's reference pathway by orthology. The organism may not use every step.
Only part of this genome's gene assignments is listed here.
Class: Metabolism > Metabolism of cofactors and vitamins

Reactions:
  5-Amino-6-(1-D-ribitylamino)uracil + L-3,4-Dihydroxybutan-2-one 4-phosphate => 6,7-Dimethyl-8-(D-ribityl)lumazine. 5-Amino-6-(1-D-ribitylamino)uracil + L-3,4-Dihydroxybutan-2-one 4-phosphate <=> 6,7-Dimethyl-8-(D-ribityl)lumazine + 2 H2O + Orthophosphate (R04457, EC 2.5.1.78). Catalysed by 6,7-dimethyl-8-ribityllumazine synthase: ribE (PD280_00450).
  6,7-Dimethyl-8-(D-ribityl)lumazine => Riboflavin. 2 6,7-Dimethyl-8-(D-ribityl)lumazine <=> Riboflavin + 5-Amino-6-(1-D-ribitylamino)uracil (R00066, EC 2.5.1.9). Catalysed by riboflavin synthase: ribE (PD280_00460).
  FAD => FADH2. FAD + NADPH + H+ <=> FADH2 + NADP+ (R09520, EC 1.5.1.45). Catalysed by FAD reductase [NAD(P)H]: PD280_20005.
  FAD => FADH2. FADH2 + NAD+ <=> FAD + NADH + H+ (R09748, EC 1.5.1.45). Catalysed by FAD reductase [NAD(P)H]: PD280_20005.
